Penicillin and cephalosporin biosynthesis - Streptomyces cadmiisoli
KEGG pathway scad00311
Organism: Streptomyces cadmiisoli (Prokaryotes > Bacteria > Actinomycetota > Streptomyces)
Genes are placed on KEGG's reference pathway by orthology. The organism may not use every step.
Class: Metabolism > Biosynthesis of other secondary metabolites

Penicillins (Penams) and cephalosporins (cephems) are beta-lactam antibiotics containing 6-aminopenicillanate (6-APA) and 7-aminocephalosporanate (7-ACA) nuclei, respectively. 6-APA and 7-ACA are key intermediates for a variety of semisynthetic penicillin and cephalosporin derivatives. Penicillins are produced only by fungi, while cephalosporins (including cephamycins) are produced by fungi and bacteria. Both antibiotics are synthesized from L-2-aminoadipate, L-cysteine and L-valine through a common pathway. It starts with the condensation of these three amino acids by the non-ribosomal peptide synthetase to form the tripeptide delta-(L-2-aminoadipyl)-L-cysteinyl-D-valine (ACV). The linear ACV tripeptide is then converted to bicyclic isopenicillin N by isopenicillin N synthase, in which the beta-lactam ring is formed. Isopenicillin N is the branch point of penicillin and cephalosporin pathways.

## Reactions
* Isopenicillin N <=> Penicillin N (R04147, EC 5.1.1.17). Catalysed by isopenicillin-N epimerase: DN051_04840.
* Cephalosporin C => Deacetylcephalosporin C. Cephalosporin C + H2O <=> Deacetylcephalosporin C + Acetate (R03062, EC 3.1.1.41). Catalysed by cephalosporin-C deacetylase: DN051_34110.
* Cephalosporin C => (7R)-7-(5-Carboxy-5-oxopentanoyl)aminocephalosporinate. Cephalosporin C + H2O + Oxygen <=> (7R)-7-(5-Carboxy-5-oxopentanoyl)aminocephalosporinate + Ammonia + Hydrogen peroxide (R07400, EC 1.4.3.3). Catalysed by D-amino-acid oxidase: DN051_08615.
* Penicillin => 6-Aminopenicillanate. Penicillin + H2O <=> Carboxylate + 6-Aminopenicillanate (R02170, EC 3.5.1.11). Catalysed by penicillin G amidase: DN051_20485, DN051_22655.

## Other genes on the map
* DN051_43915: peptidase C45 [K19200]
